One subsystem of EMBL GEMs Solirubrum puertoriconensis MC1A, a genome-scale metabolic model of Solirubrum puertoriconensis MC1A: 3 reactions and 2 genes.
The model file names no subsystems; reactions are grouped by the subsystem or pathway that their identifiers have in BiGG, VMH, KEGG or MetaCyc, so a group may be only a fragment of its pathway.

1. ACP1 FMN, EC 3.1.3.2
   FMN + H2O -> Phosphate + Riboflavin  (cytosol)
   Genes: WP_059071488.1

2. GTP cyclohydrolase II
   GTP + 3 H2O -> Formate + 2 H+ + Diphosphate + 2 5 Diamino 6 hydroxy 4 5 phosphoribosylamino pyrimidine  (cytosol)
   Genes: WP_059071281.1

3. Diaminohydroxyphosphoribosylaminopyrimidine deaminase
   H+ + H2O + 2 5 Diamino 6 hydroxy 4 5 phosphoribosylamino pyrimidine -> 5-Amino-6-(5'-phosphoribosylamino)uracil + Ammonium  (cytosol)

Genes: WP_059071488.1, WP_059071281.1

Subsystem: Riboflavin metabolism